EMBL GEMs Azohydromonas australica DSM 1124: Polyprenyl Metabolism
Organism: Azohydromonas australica DSM 1124
3 reactions and 2 genes.
The model file names no subsystems; reactions are grouped by the subsystem or pathway that their identifiers have in BiGG, VMH, KEGG or MetaCyc, so a group may be only a fragment of its pathway.

reaction | equation | compartment | EC | gene rule | PMID
DPPS: Decaprenyl synthase | Farnesyl diphosphate + 7 Isopentenyl diphosphate → 7 Diphosphate + All trans Decaprenyl diphosphate | cytosol | 2.5.1.91 | WP_028999176.1 | -
UDPDPS: Undecaprenyl-diphosphate synthase | Isopentenyl diphosphate + All trans Decaprenyl diphosphate → Diphosphate + Undecaprenyl diphosphate | cytosol | - | WP_028999176.1 | -
MECDPDH: 2C-methyl-D-erythritol 2,4 cyclodiphosphate dehydratase | 2-C-methyl-D-erythritol 2,4-cyclodiphosphate + H+ → 1-hydroxy-2-methyl-2-(E)-butenyl 4-diphosphate + H2O | cytosol | - | WP_028999192.1 | -